Pathway: Histidine metabolism - Nitrosospira sp. NRS527
KEGG pathway niz00340
Organism: Nitrosospira sp. NRS527 (Prokaryotes > Bacteria > Betaproteobacteria > Nitrosospira)
The steps and any description are KEGG's general ones. This genome's genes are matched to them by orthology.
Class: Metabolism > Amino acid metabolism

Histidine biosynthesis, PRPP => histidine (module M00026, complete in this genome):
1) 5-Phospho-alpha-D-ribose 1-diphosphate <=> 1-(5-Phospho-D-ribosyl)-ATP. 1-(5-Phospho-D-ribosyl)-ATP + Diphosphate <=> ATP + 5-Phospho-alpha-D-ribose 1-diphosphate (R01071, EC 2.4.2.17). Catalysed by ATP phosphoribosyltransferase: NNRS527_00841; ATP phosphoribosyltransferase regulatory subunit: NNRS527_00398.
2) 1-(5-Phospho-D-ribosyl)-ATP => Phosphoribosyl-AMP. 1-(5-Phospho-D-ribosyl)-ATP + H2O <=> Phosphoribosyl-AMP + Diphosphate (R04035, EC 3.6.1.31). Catalysed by phosphoribosyl-ATP pyrophosphohydrolase: NNRS527_00833.
3) Phosphoribosyl-AMP => 5-(5-Phospho-D-ribosylaminoformimino)-1-(5-phosphoribosyl)-imidazole-4-carboxamide. Phosphoribosyl-AMP + H2O <=> 5-(5-Phospho-D-ribosylaminoformimino)-1-(5-phosphoribosyl)-imidazole-4-carboxamide (R04037, EC 3.5.4.19). Catalysed by phosphoribosyl-AMP cyclohydrolase: NNRS527_00834.
4) 5-(5-Phospho-D-ribosylaminoformimino)-1-(5-phosphoribosyl)-imidazole-4-carboxamide <=> N-(5'-Phospho-D-1'-ribulosylformimino)-5-amino-1-(5''-phospho-D-ribosyl)-4-imidazolecarboxamide (R04640, EC 5.3.1.16). Catalysed by phosphoribosylformimino-5-aminoimidazole carboxamide ribotide isomerase: NNRS527_00836.
5) N-(5'-Phospho-D-1'-ribulosylformimino)-5-amino-1-(5''-phospho-D-ribosyl)-4-imidazolecarboxamide => D-erythro-1-(Imidazol-4-yl)glycerol 3-phosphate. N-(5'-Phospho-D-1'-ribulosylformimino)-5-amino-1-(5''-phospho-D-ribosyl)-4-imidazolecarboxamide + L-Glutamine <=> D-erythro-1-(Imidazol-4-yl)glycerol 3-phosphate + 1-(5'-Phosphoribosyl)-5-amino-4-imidazolecarboxamide + L-Glutamate (R04558, EC 4.3.2.10). Catalysed by imidazole glycerol-phosphate synthase subunit HisF: NNRS527_00835; imidazole glycerol-phosphate synthase subunit HisH: NNRS527_00837.
6) D-erythro-1-(Imidazol-4-yl)glycerol 3-phosphate => 3-(Imidazol-4-yl)-2-oxopropyl phosphate. D-erythro-1-(Imidazol-4-yl)glycerol 3-phosphate <=> 3-(Imidazol-4-yl)-2-oxopropyl phosphate + H2O (R03457, EC 4.2.1.19). Catalysed by imidazoleglycerol-phosphate dehydratase: NNRS527_00838.
7) 3-(Imidazol-4-yl)-2-oxopropyl phosphate <=> L-Histidinol phosphate. L-Histidinol phosphate + 2-Oxoglutarate <=> 3-(Imidazol-4-yl)-2-oxopropyl phosphate + L-Glutamate (R03243, EC 2.6.1.9). Catalysed by histidinol-phosphate aminotransferase: NNRS527_00839, NNRS527_02353.
8) L-Histidinol phosphate => L-Histidinol. L-Histidinol phosphate + H2O <=> L-Histidinol + Orthophosphate (R03013, EC 3.1.3.15). Catalysed by histidinol-phosphatase: NNRS527_02900.
9) L-Histidinol => L-Histidinal. L-Histidinol + NAD+ <=> L-Histidinal + NADH + H+ (R03012, EC 1.1.1.23). Catalysed by histidinol dehydrogenase: NNRS527_00840.
10) L-Histidinal => L-Histidine. L-Histidinal + H2O + NAD+ <=> L-Histidine + NADH + H+ (R01163, EC 1.1.1.23). Catalysed by histidinol dehydrogenase: NNRS527_00840.

Further reactions:
* L-Glutamate + L-Cysteine => gamma-L-Glutamyl-L-cysteine. ATP + L-Glutamate + L-Cysteine <=> ADP + Orthophosphate + gamma-L-Glutamyl-L-cysteine (R00894, EC 6.3.2.2). Catalysed by glutamate---cysteine ligase: NNRS527_00189, NNRS527_01719, NNRS527_01939.
* L-Histidine => Hercynine. L-Histidine + 3 S-Adenosyl-L-methionine + H+ <=> Hercynine + 3 S-Adenosyl-L-homocysteine (R01169, EC 2.1.1.44). Catalysed by L-histidine Nalpha-methyltransferase: NNRS527_02106.
* Imidazole-4-acetaldehyde => Imidazole-4-acetate. Imidazole-4-acetaldehyde + NAD+ + H2O <=> Imidazole-4-acetate + NADH + H+ (R04065, EC 1.2.1.3). Catalysed by aldehyde dehydrogenase (NAD+): NNRS527_00078.

Modules complete in this genome:
* Histidine biosynthesis, PRPP => histidine (M00026)
